# Biosynthesis of various plant secondary metabolites - Oryzomicrobium terrae
KEGG pathway otr00999
Organism: Oryzomicrobium terrae (Prokaryotes > Bacteria > Betaproteobacteria > Oryzomicrobium)
Genes are placed on KEGG's reference pathway by orthology. The organism may not use every step.
Only part of this genome's gene assignments is listed here.
Class: Metabolism > Biosynthesis of other secondary metabolites

Reactions
* L-Methionine => S-Adenosyl-L-methionine. Orthophosphate + Diphosphate + S-Adenosyl-L-methionine <=> ATP + L-Methionine + H2O (R00177, EC 2.5.1.6). Catalysed by S-adenosylmethionine synthetase: metK (OTERR_02900).
* 3-Dehydroshikimate => 3,5-Dehydroshikimate. 3-Dehydroshikimate + NADP+ <=> 3,5-Dehydroshikimate + NADPH + H+ (R12885, EC 1.1.1.25). Catalysed by shikimate dehydrogenase: aroE (OTERR_28270).
